# Carbon fixation in photosynthetic organisms - Veillonella parvula
KEGG pathway vpr00710
Organism: Veillonella parvula (Prokaryotes > Bacteria > other Bacillota > Veillonella)
Projected from a reference pathway through KEGG orthologs, so not all of it need apply to this organism.
Class: Metabolism > Energy metabolism

Reductive pentose phosphate cycle (Calvin cycle) (module M00165, partly present):
1) CO2 + D-Ribulose 1,5-bisphosphate => 3-Phospho-D-glycerate. Reaction R00024. No gene is listed for this step.
2) 3-Phospho-D-glycerate => 3-Phospho-D-glyceroyl phosphate. ATP + 3-Phospho-D-glycerate <=> ADP + 3-Phospho-D-glyceroyl phosphate (R01512, EC 2.7.2.3). Catalysed by phosphoglycerate kinase: Vpar_1089.
3) 3-Phospho-D-glyceroyl phosphate => D-Glyceraldehyde 3-phosphate. D-Glyceraldehyde 3-phosphate + Orthophosphate + NAD+ <=> 3-Phospho-D-glyceroyl phosphate + NADH + H+ (R01061, EC 1.2.1.12). Catalysed by glyceraldehyde 3-phosphate dehydrogenase (phosphorylating): Vpar_1090.
4) D-Glyceraldehyde 3-phosphate <=> Glycerone phosphate (R01015, EC 5.3.1.1). Catalysed by triosephosphate isomerase (TIM): Vpar_1088.
5) D-Glyceraldehyde 3-phosphate + Glycerone phosphate => D-Fructose 1,6-bisphosphate. D-Fructose 1,6-bisphosphate <=> Glycerone phosphate + D-Glyceraldehyde 3-phosphate (R01068, EC 4.1.2.13). Catalysed by fructose-bisphosphate aldolase, class II: Vpar_1150.
6) D-Fructose 1,6-bisphosphate => D-Fructose 6-phosphate. D-Fructose 1,6-bisphosphate + H2O <=> D-Fructose 6-phosphate + Orthophosphate (R00762, EC 3.1.3.11). Catalysed by fructose-1,6-bisphosphatase II: Vpar_0516.
7) D-Fructose 6-phosphate + D-Glyceraldehyde 3-phosphate <=> D-Erythrose 4-phosphate + D-Xylulose 5-phosphate (R01067, EC 2.2.1.1). Catalysed by transketolase: Vpar_0805, Vpar_0806.
8) D-Erythrose 4-phosphate + Glycerone phosphate => Sedoheptulose 1,7-bisphosphate. Sedoheptulose 1,7-bisphosphate <=> Glycerone phosphate + D-Erythrose 4-phosphate (R01829, EC 4.1.2.13). Catalysed by fructose-bisphosphate aldolase, class II: Vpar_1150.
9) From the product of step 7: D-Erythrose 4-phosphate + D-Fructose 6-phosphate => Sedoheptulose 7-phosphate + D-Glyceraldehyde 3-phosphate. Sedoheptulose 7-phosphate + D-Glyceraldehyde 3-phosphate <=> D-Erythrose 4-phosphate + D-Fructose 6-phosphate (R08575, EC 2.2.1.2). Catalysed by transaldolase: Vpar_0515.
10) From the product of step 8: Sedoheptulose 1,7-bisphosphate => Sedoheptulose 7-phosphate. Reaction R01845. No gene is listed for this step.
11) Sedoheptulose 7-phosphate + D-Glyceraldehyde 3-phosphate <=> D-Ribose 5-phosphate + D-Xylulose 5-phosphate (R01641, EC 2.2.1.1). Catalysed by transketolase: Vpar_0805, Vpar_0806.
12) D-Ribose 5-phosphate <=> D-Ribulose 5-phosphate (R01056, EC 5.3.1.6). Catalysed by ribose 5-phosphate isomerase B: Vpar_1094.
13) From the product of step 11: D-Xylulose 5-phosphate => D-Ribulose 5-phosphate. D-Ribulose 5-phosphate <=> D-Xylulose 5-phosphate (R01529, EC 5.1.3.1). Catalysed by ribulose-phosphate 3-epimerase: Vpar_0855.
14) D-Ribulose 5-phosphate => D-Ribulose 1,5-bisphosphate. Reaction R01523. No gene is listed for this step.

Further reactions:
- Oxaloacetate => Phosphoenolpyruvate. ATP + Oxaloacetate <=> ADP + Phosphoenolpyruvate + CO2 (R00341, EC 4.1.1.49). Catalysed by phosphoenolpyruvate carboxykinase (ATP): Vpar_0207.
